Pathway: Galactose metabolism - Pyricularia grisea
KEGG pathway pgri00052
Organism: Pyricularia grisea (Eukaryotes > Fungi > Ascomycetes > Sordariomycetes)
Projected from a reference pathway through KEGG orthologs, so not all of it need apply to this organism.
Class: Metabolism > Carbohydrate metabolism

[Galactose degradation, Leloir pathway, galactose => alpha-D-glucose-1P (module M00632, complete in this genome)]
1) D-Galactose <=> alpha-D-Galactose (R10619, EC 5.1.3.3). Catalysed by aldose 1-epimerase: PgNI_07092, PgNI_07179, PgNI_09800.
2) alpha-D-Galactose => alpha-D-Galactose 1-phosphate. ATP + alpha-D-Galactose <=> ADP + alpha-D-Galactose 1-phosphate (R01092, EC 2.7.1.6). Catalysed by galactokinase: PgNI_06617.
3) alpha-D-Galactose 1-phosphate + UDP-glucose <=> UDP-alpha-D-galactose + D-Glucose 1-phosphate. UDP-glucose + alpha-D-Galactose 1-phosphate <=> D-Glucose 1-phosphate + UDP-alpha-D-galactose (R00955, EC 2.7.7.12). Catalysed by UDPglucose--hexose-1-phosphate uridylyltransferase: PgNI_01198.
4) UDP-alpha-D-galactose <=> UDP-glucose. UDP-glucose <=> UDP-alpha-D-galactose (R00291, EC 5.1.3.2). Catalysed by UDP-glucose 4-epimerase: PgNI_03562.

[Further reactions]
D-Galactonate => 2-Dehydro-3-deoxy-D-galactonate. D-Galactonate <=> 2-Dehydro-3-deoxy-D-galactonate + H2O (R03033, EC 4.2.1.6). Catalysed by galactonate dehydratase: PgNI_09160.
D-Tagatose 6-phosphate <=> D-Tagatose 1,6-bisphosphate. D-Tagatose 6-phosphate + ATP <=> D-Tagatose 1,6-bisphosphate + ADP (R03236, EC 2.7.1.11). Catalysed by 6-phosphofructokinase 1: PgNI_10762.
D-Tagatose 6-phosphate <=> D-Tagatose 1,6-bisphosphate. CTP + D-Tagatose 6-phosphate <=> CDP + D-Tagatose 1,6-bisphosphate (R03237, EC 2.7.1.11). Catalysed by 6-phosphofructokinase 1: PgNI_10762.
D-Tagatose 6-phosphate <=> D-Tagatose 1,6-bisphosphate. UTP + D-Tagatose 6-phosphate <=> UDP + D-Tagatose 1,6-bisphosphate (R03238, EC 2.7.1.11). Catalysed by 6-phosphofructokinase 1: PgNI_10762.
D-Tagatose 6-phosphate <=> D-Tagatose 1,6-bisphosphate. ITP + D-Tagatose 6-phosphate <=> IDP + D-Tagatose 1,6-bisphosphate (R03239, EC 2.7.1.11). Catalysed by 6-phosphofructokinase 1: PgNI_10762.
D-Galactose => D-Galactonate. D-Galactose + Oxygen + H2O <=> D-Galactonate + Hydrogen peroxide (R01098, EC 1.1.3.9). Catalysed by galactose oxidase: PgNI_05500, PgNI_10946, PgNI_11277.
Lactose => alpha-D-Glucose + D-Galactose. Lactose + H2O <=> alpha-D-Glucose + D-Galactose (R01678, EC 3.2.1.23). Catalysed by beta-galactosidase: PgNI_08755, PgNI_02284, PgNI_02966, PgNI_04436.
alpha-D-Glucose <=> alpha-D-Glucose 6-phosphate. ATP + alpha-D-Glucose <=> ADP + alpha-D-Glucose 6-phosphate (R01786, EC 2.7.1.1). Catalysed by hexokinase: PgNI_06258, PgNI_08700, PgNI_10314.
Galactan => D-Galactose. Galactan + H2O <=> D-Galactose + Galactan (R01105, EC 3.2.1.23). Catalysed by beta-galactosidase: PgNI_08755, PgNI_02284, PgNI_02966, PgNI_04436.
alpha-D-Galactosyl-(1->3)-1D-myo-inositol <=> D-Galactose + myo-Inositol. alpha-D-Galactosyl-(1->3)-1D-myo-inositol + H2O <=> myo-Inositol + D-Galactose (R01194, EC 3.2.1.22). Catalysed by alpha-galactosidase: PgNI_04769, PgNI_07475, PgNI_12038, PgNI_12488.
Raffinose => Sucrose. Raffinose + H2O <=> D-Galactose + Sucrose (R01103, EC 3.2.1.22). Catalysed by alpha-galactosidase: PgNI_04769, PgNI_07475, PgNI_12038, PgNI_12488.
Sucrose => D-Glucose + D-Fructose. Sucrose + H2O <=> D-Fructose + D-Glucose (R00801, EC 3.2.1.10, 3.2.1.20, 3.2.1.26). Catalysed by oligo-1,6-glucosidase: PgNI_01983; alpha-glucosidase: PgNI_06400; beta-fructofuranosidase: PgNI_05118, PgNI_05665, PgNI_02167.
Raffinose => Melibiose. Raffinose + H2O <=> Melibiose + D-Fructose (R02410, EC 3.2.1.26). Catalysed by beta-fructofuranosidase: PgNI_05118, PgNI_05665, PgNI_02167.
Melibiose => D-Galactose + D-Glucose. Melibiose + H2O <=> D-Galactose + D-Glucose (R01101, EC 3.2.1.22). Catalysed by alpha-galactosidase: PgNI_04769, PgNI_07475, PgNI_12038, PgNI_12488.
Stachyose => D-Galactose + Raffinose. Stachyose + H2O <=> Raffinose + D-Galactose (R03634, EC 3.2.1.22). Catalysed by alpha-galactosidase: PgNI_04769, PgNI_07475, PgNI_12038, PgNI_12488.
Stachyose => D-Gal alpha 1->6D-Gal alpha 1->6D-Glucose. Stachyose + H2O <=> D-Gal alpha 1->6D-Gal alpha 1->6D-Glucose + D-Fructose (R03635, EC 3.2.1.26). Catalysed by beta-fructofuranosidase: PgNI_05118, PgNI_05665, PgNI_02167.
D-Gal alpha 1->6D-Gal alpha 1->6D-Glucose => Melibiose + D-Galactose. D-Gal alpha 1->6D-Gal alpha 1->6D-Glucose + H2O <=> D-Galactose + Melibiose (R05549, EC 3.2.1.22). Catalysed by alpha-galactosidase: PgNI_04769, PgNI_07475, PgNI_12038, PgNI_12488.
D-Glucose 1-phosphate <=> UDP-glucose. UTP + D-Glucose 1-phosphate <=> Diphosphate + UDP-glucose (R00289, EC 2.7.7.9). Catalysed by UTP--glucose-1-phosphate uridylyltransferase: PgNI_03861.
D-Glucose 1-phosphate <=> alpha-D-Glucose 6-phosphate (R00959, EC 5.4.2.2). Catalysed by phosphoglucomutase: PgNI_03025.
3-beta-D-Galactosyl-sn-glycerol <=> Glycerol + D-Galactose. 3-beta-D-Galactosyl-sn-glycerol + H2O <=> D-Galactose + Glycerol (R01104, EC 3.2.1.22). Catalysed by alpha-galactosidase: PgNI_04769, PgNI_07475, PgNI_12038, PgNI_12488.
Epimelibiose <=> D-Mannose + D-Galactose. Epimelibiose + H2O <=> D-Mannose + D-Galactose (R01329, EC 3.2.1.22). Catalysed by alpha-galactosidase: PgNI_04769, PgNI_07475, PgNI_12038, PgNI_12488.
Melibiitol <=> D-Sorbitol + D-Galactose. Melibiitol + H2O <=> D-Sorbitol + D-Galactose (R02926, EC 3.2.1.22). Catalysed by alpha-galactosidase: PgNI_04769, PgNI_07475, PgNI_12038, PgNI_12488.

[Compounds on the reference map, across all species]
UDP-glucose; D-Glucose; UDP-alpha-D-galactose; D-Fructose 6-phosphate; Sucrose; D-Fructose; D-Glucose 1-phosphate; Glycerone phosphate; Glycerol; D-Glyceraldehyde 3-phosphate; D-Galactose; myo-Inositol; D-Mannose; Lactose; alpha-D-Glucose; alpha-D-Galactose 1-phosphate; Raffinose; D-Glyceraldehyde; alpha-D-Glucose 6-phosphate; D-Sorbitol; D-Tagatose; D-Galactonate; alpha-D-Galactose; D-Tagatose 6-phosphate; D-Galactose 6-phosphate; N-Acetyl-D-galactosamine; 2-Dehydro-3-deoxy-D-galactonate; alpha-D-Galactosyl-(1->3)-1D-myo-inositol; 2-Dehydro-3-deoxy-6-phospho-D-galactonate; Stachyose; Galactitol; D-Galactosamine; D-Galactono-1,5-lactone; D-Galactono-1,4-lactone; UDP-alpha-D-galactofuranose; D-Tagatose 1,6-bisphosphate; Lactose 6'-phosphate; Melibiitol; Epimelibiose; 3-beta-D-Galactosyl-sn-glycerol; Melibiose; D-Gal alpha 1->6D-Gal alpha 1->6D-Glucose; Galactan; Galactitol 1-phosphate; N-Acetyl-D-galactosamine 6-phosphate; D-Galactosamine 6-phosphate

[Modules complete in this genome]
Galactose degradation, Leloir pathway, galactose => alpha-D-glucose-1P (M00632)
UDP-Gal biosynthesis, Gal => UDP-Gal (M00554)
UDP-Galf biosynthesis, UDP-Glc => UDP-Galf (M01004)

[Related pathways]
Glycolysis / Gluconeogenesis; Pentose phosphate pathway; Pentose and glucuronate interconversions; Fructose and mannose metabolism; Amino sugar and nucleotide sugar metabolism
